AGORA2 Bifidobacterium longum subsp longum NCIMB8809: Beta-alanine metabolism
Organism: Bifidobacterium longum subsp longum NCIMB8809
4 reactions and 1 gene.

1. Aminobutyraldehyde Dehydrogenase (ABUTD), EC 1.2.1.-, 1.2.1.19, 1.2.1.3
   4-Aminobutanal + H2O + NAD+ => 4-Aminobutanoate + 2 H+ + NADH  (cytosol)
   Genes: Bifidobacterium_longum_subsp_longum_NCIMB8809__.RAST.CDS.493

2. 4-Aminobutyraldehyde:nad[c]+ oxidoreductase (ABUTR), EC 1.2.1.3
   4-Aminobutanal + H2O + NADP+ <=> 4-Aminobutanoate + 2 H+ + NADPH  (cytosol)
   Genes: Bifidobacterium_longum_subsp_longum_NCIMB8809__.RAST.CDS.493

3. Aspartate 1-Decarboxylase (ASP1DC), EC 4.1.1.11, 4.1.1.15
   L-aspartate + H+ => beta-alanine + CO2  (cytosol)

4. Beta-Aminopropion Aldehyde:NAD+ Oxidoreductase (BAMPPALDOX)
   beta-Aminopropion aldehyde + H2O + NAD+ => beta-alanine + 2 H+ + NADH  (cytosol)
   Genes: Bifidobacterium_longum_subsp_longum_NCIMB8809__.RAST.CDS.493